Organism: Trachymyrmex septentrionalis. Proteins placed by automatic annotation (unreviewed entries).

Sub-pathway: D-glucuronate from myo-inositol
Step 1 of 1: inositol oxygenase (EC 1.13.99.1). Genes: ALC56_07657 (A0A195FC96)
  myo-inositol + O2 = D-glucuronate + H2O + H(+) [RHEA:23696]

Pathway: myo-inositol degradation into D-glucuronate (polyol metabolism) in Trachymyrmex septentrionalis.
